Glutamate metabolism in Capnocytophaga gingivalis ATCC 33624
Subsystem of EMBL GEMs Capnocytophaga gingivalis ATCC 33624, a genome-scale metabolic model of Capnocytophaga gingivalis ATCC 33624. It holds 5 reactions and 6 genes.
The model file names no subsystems; reactions are grouped by the subsystem or pathway that their identifiers have in BiGG, VMH, KEGG or MetaCyc, so a group may be only a fragment of its pathway.

1. Glutaminase (GLUNpp), EC 6.3.5.5
   L-Glutamine + H2O → L-Glutamate + Ammonium  (periplasm)
   Genes: WP_002665508.1 or WP_002670236.1

2. Glutamine synthetase (GLNS), EC 6.3.1.2
   ATP + L-Glutamate + Ammonium → ADP + L-Glutamine + H+ + Phosphate  (cytosol)
   Genes: WP_002665975.1

3. Glutaminase (GLUN), EC 6.3.5.5
   L-Glutamine + H2O → L-Glutamate + Ammonium  (cytosol)
   Genes: CGC50_RS09645 [WP_002669136_1] or WP_002670236.1

4. Glutamate dehydrogenase  NAD (GLUDxi), EC 1.4.1.4
   L-Glutamate + H2O + Nicotinamide adenine dinucleotide → 2-Oxoglutarate + H+ + Nicotinamide adenine dinucleotide - reduced + Ammonium  (cytosol)
   Genes: gdhA [WP_002667416_1]

5. Glutamate dehydrogenase (NADP) (GLUDy), EC 1.4.1.4
   L-Glutamate + H2O + Nicotinamide adenine dinucleotide phosphate ⇌ 2-Oxoglutarate + H+ + Nicotinamide adenine dinucleotide phosphate - reduced + Ammonium  (cytosol)
   Genes: gdhA [WP_002667416_1] or WP_002667557.1